MapMan bin: Lipid metabolism > lipid trafficking > fatty acid export protein (FAX)
Species: Setaria italica
Database: MapMan bin assignment (PLAZA 5.0)
Identifier: 5.8.3
Parent bin: Lipid metabolism > lipid trafficking

Genes assigned to this bin (5):
Seita.2G333900 Seita.4G131900 Seita.5G362100 Seita.7G132500 Seita.9G184400
